Pathway: Riboflavin metabolism - Haemophilus ducreyi
KEGG pathway hdu00740
Organism: Haemophilus ducreyi (Prokaryotes > Bacteria > other Gammaproteobacteria > Haemophilus)
Genes are placed on KEGG's reference pathway by orthology. The organism may not use every step.
Class: Metabolism > Metabolism of cofactors and vitamins

Riboflavin biosynthesis, plants and bacteria, GTP => riboflavin/FMN/FAD (module M00125, partly present):
1) GTP => 2,5-Diamino-6-(5-phospho-D-ribosylamino)pyrimidin-4(3H)-one. GTP + 4 H2O <=> Formate + 2,5-Diamino-6-(5-phospho-D-ribosylamino)pyrimidin-4(3H)-one + 2 Orthophosphate (R00425, EC 3.5.4.25). Catalysed by 3,4-dihydroxy 2-butanone 4-phosphate synthase / GTP cyclohydrolase II: ribAB (HD_1163).
2) 2,5-Diamino-6-(5-phospho-D-ribosylamino)pyrimidin-4(3H)-one => 5-Amino-6-(5'-phosphoribosylamino)uracil. 2,5-Diamino-6-(5-phospho-D-ribosylamino)pyrimidin-4(3H)-one + H2O <=> 5-Amino-6-(5'-phosphoribosylamino)uracil + Ammonia (R03459, EC 3.5.4.26). Catalysed by diaminohydroxyphosphoribosylaminopyrimidine deaminase / 5-amino-6-(5-phosphoribosylamino)uracil reductase: ribD (HD_1161).
3) 5-Amino-6-(5'-phosphoribosylamino)uracil => 5-Amino-6-(5'-phospho-D-ribitylamino)uracil. 5-Amino-6-(5'-phospho-D-ribitylamino)uracil + NADP+ <=> 5-Amino-6-(5'-phosphoribosylamino)uracil + NADPH + H+ (R03458, EC 1.1.1.193). Catalysed by diaminohydroxyphosphoribosylaminopyrimidine deaminase / 5-amino-6-(5-phosphoribosylamino)uracil reductase: ribD.
4) 5-Amino-6-(5'-phospho-D-ribitylamino)uracil => 5-Amino-6-(1-D-ribitylamino)uracil. Reaction R07280. No gene is listed for this step.
5) New starting compound: D-Ribulose 5-phosphate => L-3,4-Dihydroxybutan-2-one 4-phosphate. D-Ribulose 5-phosphate <=> L-3,4-Dihydroxybutan-2-one 4-phosphate + Formate (R07281, EC 4.1.99.12). Catalysed by 3,4-dihydroxy 2-butanone 4-phosphate synthase / GTP cyclohydrolase II: ribAB.
6) 5-Amino-6-(1-D-ribitylamino)uracil + L-3,4-Dihydroxybutan-2-one 4-phosphate => 6,7-Dimethyl-8-(D-ribityl)lumazine. 5-Amino-6-(1-D-ribitylamino)uracil + L-3,4-Dihydroxybutan-2-one 4-phosphate <=> 6,7-Dimethyl-8-(D-ribityl)lumazine + 2 H2O + Orthophosphate (R04457, EC 2.5.1.78). Catalysed by 6,7-dimethyl-8-ribityllumazine synthase: ribH (HD_1165).
7) 6,7-Dimethyl-8-(D-ribityl)lumazine => Riboflavin. 2 6,7-Dimethyl-8-(D-ribityl)lumazine <=> Riboflavin + 5-Amino-6-(1-D-ribitylamino)uracil (R00066, EC 2.5.1.9). Catalysed by riboflavin synthase: ribE (HD_1162).
8) Riboflavin => FMN. ATP + Riboflavin <=> ADP + FMN (R00549, EC 2.7.1.26). Catalysed by riboflavin kinase / FMN adenylyltransferase: ribF (HD_0273).
9) FMN => FAD. ATP + FMN <=> Diphosphate + FAD (R00161, EC 2.7.7.2). Catalysed by riboflavin kinase / FMN adenylyltransferase: ribF.

Further reactions:
FMN => Reduced FMN. Reduced FMN + NAD+ <=> FMN + NADH + H+ (R05705, EC 1.5.1.36). Catalysed by flavin reductase (NADH): hpaC (HD_0987).
Dimethylallyl phosphate + Reduced FMN => Prenylated FMNH2. Dimethylallyl phosphate + Reduced FMN <=> Prenylated FMNH2 + Orthophosphate (R11225, EC 2.5.1.129). Catalysed by flavin prenyltransferase: ubiX (HD_1360).
Riboflavin => Reduced riboflavin. Reduced riboflavin + NAD+ <=> Riboflavin + NADH + H+ (R09750, EC 1.5.1.36). Catalysed by flavin reductase (NADH): hpaC.
FAD => FADH2. FADH2 + NAD+ <=> FAD + NADH + H+ (R09748, EC 1.5.1.36). Catalysed by flavin reductase (NADH): hpaC.
